Organism: Reichenbachiella BKB1-1, genome GCF_025502585.1 (Bacteroidota); 7 of 9 orthologous groups of one pathway present.

- SecA, Preprotein translocase subunit SecA (COG0653): N6H18_RS04040 (WP_262310552.1, 1120 aa)
- SecE, Preprotein translocase subunit SecE (COG0690): N6H18_RS02500 (WP_262310264.1, 63 aa)
- SecG, Protein translocase subunit SecG (COG1314): N6H18_RS15770 (WP_262309244.1, 123 aa)
- SecY, Preprotein translocase subunit SecY (COG0201): N6H18_RS02335 (WP_262310232.1, 439 aa)
- Srp, Signal recognition particle GTPase Srp/Ffh (COG0541): N6H18_RS18565 (WP_262309782.1, 442 aa)
- FtsY, Signal recognition particle GTPase FtsY (COG0552): N6H18_RS08940 (WP_262311494.1, 318 aa)
- YidC, Membrane protein insertase Oxa1/YidC/SpoIIIJ (COG0706): N6H18_RS15340 (WP_262309161.1, 606 aa)
Not found in this genome: SecB (COG1952), Oxa1 (COG1422)

Pathway or system: Sec pathway.
